EMBL GEMs Lactobacillus gallinarum HFD4: Cysteine Metabolism
Organism: Lactobacillus gallinarum HFD4
13 reactions and 11 genes.
The model file names no subsystems; reactions are grouped by the subsystem or pathway that their identifiers have in BiGG, VMH, KEGG or MetaCyc, so a group may be only a fragment of its pathway.

1. Alanyl aminopeptidase (cys-gly), EC 3.4.13.18
   Cys-Gly + H2O -> L-Cysteine + Glycine  (cytosol)
   Genes: WP_060471480.1 or WP_060471926.1

2. Cysteine synthase  Thiosulfate, EC 2.5.1.47, 2.5.1.49, 4.2.99.8
   O-Acetyl-L-serine + Reduced thioredoxin + Thiosulfate <-> Acetate + L-Cysteine + H+ + Sulfite + Oxidized thioredoxin  (cytosol)
   Genes: WP_060472320.1

3. Cysteine Desulfhydrase, EC 4.4.1.8
   L-Cysteine + H2O -> Hydrogen sulfide + Ammonium + Pyruvate  (cytosol)
   Genes: WP_060471594.1

4. Cysteine synthase, EC 2.5.1.65
   O-Acetyl-L-serine + Hydrogen sulfide -> Acetate + L-Cysteine + H+  (cytosol)
   Genes: WP_060471595.1 or WP_060472320.1

5. Cysteine desulfurase
   L-Cysteine -> L-Alanine + Sulfur  (cytosol)
   Genes: WP_060471926.1

6. Cysteine synthase, EC 2.5.1.47, 2.5.1.65
   O-Acetyl-L-serine + Hydrogen sulfide -> Acetate + L-Cysteine  (cytosol)
   Genes: WP_060472320.1

7. Sulfite reductase  NADPH2, EC 1.8.1.2
   5 H+ + 3 NADPH + Sulfite -> 3 H2O + Hydrogen sulfide + 3 NADP+  (cytosol)
   Genes: WP_060471763.1

8. Sulfate adenyltransferase, EC 2.7.7.4
   ATP + GTP + H2O + Sulfate -> Adenosine 5'-phosphosulfate + GDP + Phosphate + Diphosphate  (cytosol)
   Genes: WP_060471947.1

9. Adenylyl-sulfate kinase, EC 2.7.1.25
   Adenosine 5'-phosphosulfate + ATP -> ADP + H+ + 3'-Phosphoadenylyl sulfate  (cytosol)
   Genes: WP_060471536.1

10. Phosphoadenylyl-sulfate reductase (thioredoxin), EC 1.8.4.8
   3'-Phosphoadenylyl sulfate + Reduced thioredoxin -> 2 H+ + Adenosine 3',5'-bisphosphate + Sulfite + Oxidized thioredoxin  (cytosol)
   Genes: WP_060471031.1

11. 3',5'-bisphosphate nucleotidase, EC 3.1.3.7
   H2O + Adenosine 3',5'-bisphosphate -> AMP + Phosphate  (cytosol)

12. Serine O-acetyltransferase, EC 2.3.1.30
   Acetyl-CoA + L-Serine <-> O-Acetyl-L-serine + CoA  (cytosol)
   Genes: WP_060471593.1 or WP_060471748.1

13. O-acetyl-L-serine sulfhydrylase, EC 2.5.1.47
   O-Acetyl-L-serine + Thiosulfate -> Acetate + S-Sulfo-L-cysteine  (cytosol)
   Genes: WP_060472320.1

Genes: WP_060471536.1, WP_060472320.1, WP_060471480.1, WP_060471926.1, WP_060471594.1, WP_060471595.1, WP_060471031.1, WP_060471947.1, WP_060471593.1, WP_060471748.1, WP_060471763.1